EMBL GEMs Paludisphaera borealis PX4: Nucleotide Metabolism
Organism: Paludisphaera borealis PX4
3 reactions and 3 genes.
The model file names no subsystems; reactions are grouped by the subsystem or pathway that their identifiers have in BiGG, VMH, KEGG or MetaCyc, so a group may be only a fragment of its pathway.

- AMP + Inorganic triphosphate ⇌ ADP + Diphosphate in the cytosol. Adenylate kinase (Inorganic triphosphate) (EC 2.7.4.3), encoded by WP_076348874.1.
- ATP + Ammonium + UTP → ADP + CTP + 2 H+ + Phosphate in the cytosol. CTP synthase  NH3 (EC 6.3.4.2), encoded by WP_076345333.1.
- H+ + H2O + 5-Methylcytosine ⇌ Ammonium + Thymine in the cytosol. 5-Methylcytosine aminohydrolase (EC 3.5.4.1), encoded by WP_099092129.1.

Genes: WP_076348874.1, WP_076345333.1, WP_099092129.1